Organism: Ictidomys tridecemlineatus. Proteins placed by automatic annotation (unreviewed entries).

Sub-pathway: D-ribose 5-phosphate from beta-D-ribopyranose
Step 2 of 2: ribokinase (EC 2.7.1.15). Genes: RBKS (I3MJH5)
  D-ribose + ATP = D-ribose 5-phosphate + ADP + H(+) [RHEA:13697]

Pathway: D-ribose degradation (carbohydrate metabolism) in Ictidomys tridecemlineatus.
